A KEGG organism pathway
Organism: Neorhizobium galegae bv. officinalis bv. officinalis HAMBI 1141 (Prokaryotes > Bacteria > Alphaproteobacteria > Neorhizobium)
The steps and any description are KEGG's general ones. This genome's genes are matched to them by orthology.

[Reactions]
- alpha-Aminopropiononitrile => Alanine. alpha-Aminopropiononitrile + 2 H2O <=> Alanine + Ammonia (R03542, EC 3.5.5.1). Catalysed by nitrilase: RG1141_PB00540.
- gamma-Amino-gamma-cyanobutanoate => Glutamate. gamma-Amino-gamma-cyanobutanoate + 2 H2O <=> Glutamate + Ammonia (R01887, EC 3.5.5.1). Catalysed by nitrilase: RG1141_PB00540.
- L-Asparagine => L-Aspartate. L-Asparagine + H2O <=> L-Aspartate + Ammonia (R00485, EC 3.5.1.1). Catalysed by L-asparaginase / beta-aspartyl-peptidase: RG1141_CH22250.
- 3-Cyano-L-alanine => gamma-Glutamyl-beta-cyanoalanine. 3-Cyano-L-alanine + L-Glutamate <=> gamma-Glutamyl-beta-cyanoalanine + H2O (R03970, EC 2.3.2.2). Catalysed by gamma-glutamyltranspeptidase / glutathione hydrolase: RG1141_CH11470, RG1141_CH14550, RG1141_PA00490, RG1141_PA03820, RG1141_PA04800.
- 3-Aminopropiononitrile => gamma-Glutamyl-beta-aminopropiononitrile. 3-Aminopropiononitrile + L-Glutamate <=> gamma-Glutamyl-beta-aminopropiononitrile + H2O (R03971, EC 2.3.2.2). Catalysed by gamma-glutamyltranspeptidase / glutathione hydrolase: RG1141_CH11470, RG1141_CH14550, RG1141_PA00490, RG1141_PA03820, RG1141_PA04800.
- Dhurrin => (S)-4-Hydroxymandelonitrile. Dhurrin + H2O <=> (S)-4-Hydroxymandelonitrile + beta-D-Glucose (R10035, EC 3.2.1.21). Catalysed by beta-glucosidase: RG1141_CH31140.
- Glycine <=> L-Serine. 5,10-Methylenetetrahydrofolate + Glycine + H2O <=> Tetrahydrofolate + L-Serine (R00945, EC 2.1.2.1). Catalysed by glycine hydroxymethyltransferase: RG1141_CH10980.
- Prunasin => Mandelonitrile. Prunasin + H2O <=> Mandelonitrile + D-Glucose (R02558, EC 3.2.1.21). Catalysed by beta-glucosidase: RG1141_CH31140.
- Amygdalin => Prunasin. Prunasin + D-Glucose <=> Amygdalin + H2O (R02985, EC 3.2.1.21). Catalysed by beta-glucosidase: RG1141_CH31140.
- Lotaustralin => (2R)-2-Hydroxy-2-methylbutanenitrile. Lotaustralin + H2O <=> (2R)-2-Hydroxy-2-methylbutanenitrile + beta-D-Glucose (R10039, EC 3.2.1.21). Catalysed by beta-glucosidase: RG1141_CH31140.
- Linamarin => Acetone cyanohydrin. Linamarin + H2O <=> Acetone cyanohydrin + beta-D-Glucose (R10040, EC 3.2.1.21). Catalysed by beta-glucosidase: RG1141_CH31140.

The pathway described above: Cyanoamino acid metabolism - Neorhizobium galegae bv. officinalis bv. officinalis HAMBI 1141
KEGG pathway ngl00460
Class: Metabolism > Metabolism of other amino acids
